Acetyl-CoA biosynthesis in Roseateles depolymerans

Class: Metabolic intermediate biosynthesis. Proteins placed by automatic annotation (unreviewed entries).

Sub-pathway: acetyl-CoA from acetate
Step 1 of 2: acetate kinase (EC 2.7.2.1). Genes: ackA (RD2015_149, A0A0U3KZZ7)
  acetate + ATP = acetyl phosphate + ADP [RHEA:11352]
